Pathway: Fatty acid degradation - Paenibacillus psychroresistens
KEGG pathway ppsc00071
Organism: Paenibacillus psychroresistens (Prokaryotes > Bacteria > Bacilli > Paenibacillus)
Projected from a reference pathway through KEGG orthologs, so not all of it need apply to this organism.
Class: Metabolism > Lipid metabolism

Reactions
  3-Oxohexanoyl-CoA <=> Butanoyl-CoA + Acetyl-CoA. Acetyl-CoA + Butanoyl-CoA <=> CoA + 3-Oxohexanoyl-CoA (R01177, EC 2.3.1.9). Catalysed by acetyl-CoA C-acetyltransferase: EHS13_22730.
  Acetoacetyl-CoA <=> Acetyl-CoA. 2 Acetyl-CoA <=> CoA + Acetoacetyl-CoA (R00238, EC 2.3.1.9). Catalysed by acetyl-CoA C-acetyltransferase: EHS13_22730.
  Primary alcohol <=> Aldehyde. Primary alcohol + NAD+ <=> Aldehyde + NADH + H+ (R00623, EC 1.1.1.1). Catalysed by S-(hydroxymethyl)glutathione dehydrogenase / alcohol dehydrogenase: EHS13_30660; acetaldehyde dehydrogenase / alcohol dehydrogenase: EHS13_29470.
  Aldehyde <=> Fatty acid. Aldehyde + NAD+ + H2O <=> Fatty acid + NADH + H+ (R00631, EC 1.2.1.3). Catalysed by aldehyde dehydrogenase (NAD+): EHS13_23685, EHS13_23695.
  Oxidized rubredoxin => Reduced rubredoxin. 2 Reduced rubredoxin + NAD+ + H+ <=> 2 Oxidized rubredoxin + NADH (R02000, EC 1.18.1.3). Catalysed by 3-phenylpropionate/trans-cinnamate dioxygenase ferredoxin reductase component: EHS13_06680.

Compounds on the reference map, across all species
CoA; Acetyl-CoA; Aldehyde; Butanoyl-CoA; Palmitoyl-CoA; Fatty acid; Primary alcohol; Acyl-carrier protein; Hexadecanoic acid; Acetoacetyl-CoA; Reduced rubredoxin; Oxidized rubredoxin; Glutarate; Hexadecanal; Glutaryl-CoA; Long-chain fatty acid; 1-Hexadecanol; Crotonoyl-CoA; (S)-3-Hydroxybutanoyl-CoA; Alkane; Lauroyl-CoA; Octanoyl-CoA; Tetradecanoyl-CoA; L-Palmitoylcarnitine; 2-trans-Dodecenoyl-CoA; omega-Hydroxy fatty acid; (R)-3-Hydroxybutanoyl-CoA; alpha-Hydroxy fatty acid; (S)-3-Hydroxyhexadecanoyl-CoA; 3-Oxopalmitoyl-CoA; (S)-3-Hydroxytetradecanoyl-CoA; 3-Oxotetradecanoyl-CoA; (S)-3-Hydroxydodecanoyl-CoA; 3-Oxododecanoyl-CoA; (S)-Hydroxydecanoyl-CoA; 3-Oxodecanoyl-CoA; (S)-3-Hydroxyoctanoyl-CoA; 3-Oxooctanoyl-CoA; (S)-Hydroxyhexanoyl-CoA; 3-Oxohexanoyl-CoA; Hexanoyl-CoA; trans-Hex-2-enoyl-CoA; trans-Hexadec-2-enoyl-CoA; trans-Tetradec-2-enoyl-CoA; Decanoyl-CoA; trans-Dec-2-enoyl-CoA; trans-Oct-2-enoyl-CoA; trans,cis-Lauro-2,6-dienoyl-CoA; cis,cis-3,6-Dodecadienoyl-CoA; Long-chain acyl-[acyl-carrier protein]

Related pathways
  Citrate cycle (TCA cycle); Fatty acid biosynthesis; Glycerolipid metabolism; Glyoxylate and dicarboxylate metabolism; Butanoate metabolism
